L-threonine biosynthesis in Leptospira congkakensis

Class: Amino-acid biosynthesis. Proteins placed by automatic annotation (unreviewed entries).

Sub-pathway: L-threonine from L-aspartate
Step 1 of 5: aspartate kinase (EC 2.7.2.4). Genes: EHQ69_06050 (A0A4Z1A696)
  L-aspartate + ATP = 4-phospho-L-aspartate + ADP [RHEA:23776]
Step 3 of 5: homoserine dehydrogenase (EC 1.1.1.3). Genes: EHQ69_05420 (A0A4Z1A6E1)
  L-homoserine + NADP(+) = L-aspartate 4-semialdehyde + NADPH + H(+) [RHEA:15761]
Step 4 of 5: homoserine kinase (EC 2.7.1.39). Genes: thrB (EHQ69_18160, A0A4Z0ZYA9)
  L-homoserine + ATP = O-phospho-L-homoserine + ADP + H(+) [RHEA:13985]

Not placed at a step:
Other members. Genes: asd (EHQ69_03120, A0A4Z1ADC5)
